A KEGG organism pathway
Organism: Polynucleobacter ibericus (Prokaryotes > Bacteria > Betaproteobacteria > Polynucleobacter)
The steps and any description are KEGG's general ones. This genome's genes are matched to them by orthology.

Genes
dnaQ (AOC20_05015): DNA polymerase III subunit epsilon [K02342; EC 2.7.7.7]
AOC20_07750: ethanolamine utilization protein [K02342; EC 2.7.7.7]
dnaE (AOC20_06805): DNA polymerase III subunit alpha [K02337; EC 2.7.7.7]
dnaX (AOC20_03275): DNA polymerase III subunit gamma/tau [K02343; EC 2.7.7.7]
AOC20_04780: DNA polymerase III subunit delta' [K02341; EC 2.7.7.7]
AOC20_01245: DNA polymerase III subunit delta [K02340; EC 2.7.7.7]
AOC20_06715: DNA polymerase III subunit chi [K02339; EC 2.7.7.7]
AOC20_00010: DNA polymerase III subunit beta [K02338; EC 2.7.7.7]
dnaB (AOC20_02275): replicative DNA helicase [K02314; EC 5.6.2.3]
AOC20_07850: DNA primase [K02316; EC 2.7.7.101]
ssb (AOC20_08805): single-stranded DNA-binding protein [K03111]
rnhA (AOC20_05000): ribonuclease HI [K03469; EC 3.1.26.4]
rnhB (AOC20_02690): ribonuclease HII [K03470; EC 3.1.26.4]
polA (AOC20_07910): DNA polymerase I [K02335; EC 2.7.7.7]
ligA (AOC20_02600): NAD-dependent DNA ligase LigA [K01972; EC 6.5.1.2]

This pathway is DNA replication - Polynucleobacter ibericus.
KEGG pathway piu03030
Class: Genetic Information Processing > Replication and repair
